ABC transporters - Geothrix oryzae
KEGG pathway gex02010
Organism: Geothrix oryzae (Prokaryotes > Bacteria > Acidobacteriota > Geothrix)
Projected from a reference pathway through KEGG orthologs, so not all of it need apply to this organism.
Only part of this genome's gene assignments is listed here.
Class: Environmental Information Processing > Membrane transport

The ATP-binding cassette (ABC) transporters form one of the largest known protein families, and are widespread in bacteria, archaea, and eukaryotes. They couple ATP hydrolysis to active transport of a wide variety of substrates such as ions, sugars, lipids, sterols, peptides, proteins, and drugs. The structure of a prokaryotic ABC transporter usually consists of three components; typically two integral membrane proteins each having six transmembrane segments, two peripheral proteins that bind and hydrolyze ATP, and a periplasmic (or lipoprotein) substrate-binding protein. Many of the genes for the three components form operons as in fact observed in many bacterial and archaeal genomes. On the other hand, in a typical eukaryotic ABC transporter, the membrane spanning protein and the ATP-binding protein are fused, forming a multi-domain protein with the membrane-spanning domain (MSD) and the nucleotide-binding domain (NBD).

Interactions and regulation (reference wiring, genes placed by orthology):
* Key: -> activation, -| inhibition, => induced expression, =| repressed expression, --- binding, -+- dissociation, ..> indirect effect, -/- lost interaction, ... state change.
* Orthophosphate is linked to the complex of pstB + GETHOR_15390 [pstA] + pstC + pstS_1/pstS_2/pstS_3 (relation type not given)
* Tungstate is linked to GETHOR_04010 [tupC] (relation type not given)
* Sodium cation is linked to GETHOR_18540 [natA] (relation type not given)
* Molybdate is linked to the complex of modC + modA (relation type not given)
* Lipoprotein is linked to the complex of lolD + lolE (relation type not given)
* Lipopolysaccharide is linked to GETHOR_17570 [lptB] (relation type not given)
* L-Valine/L-Leucine/L-Isoleucine is linked to the complex of livF + GETHOR_10670 [livG] + GETHOR_01540 [livH]/GETHOR_12080 [livH] + GETHOR_01570 [livK] (relation type not given)

Genes:
* GETHOR_10670: hypothetical protein [K01995]
* livF (GETHOR_10660): ABC transporter ATP-binding protein [K01996]
* GETHOR_01540: branched-chain amino acid ABC transporter permease [K01997]
* GETHOR_12080: branched-chain amino acid ABC transporter permease [K01997]
* GETHOR_01570: ABC transporter substrate-binding protein [K01999]
* modC (GETHOR_01100): ABC transporter ATP-binding protein [K02017; EC 7.3.2.5]
* modA (GETHOR_01120): molybdate transport system substrate-binding protein [K02020]
* pstB (GETHOR_15400): phosphate import ATP-binding protein PstB [K02036; EC 7.3.2.1]
* pstC (GETHOR_15380): phosphate transport system permease protein [K02037]
* GETHOR_15390: phosphate transport system permease protein PstA [K02038]
* pstS_1 (GETHOR_09600): phosphate transport system substrate-binding protein [K02040]
* pstS_2 (GETHOR_15370): phosphate transport system substrate-binding protein [K02040]
* pstS_3 (GETHOR_26420): phosphate transport system substrate-binding protein [K02040]
* GETHOR_04010: ABC transporter [K06857; EC 7.3.2.6]
* GETHOR_17570: ABC transporter ATP-binding protein [K06861; EC 7.5.2.5]
* GETHOR_18540: ABC transporter ATP-binding protein [K09697; EC 7.2.2.4]
* lolE (GETHOR_24940): lipoprotein-releasing system permease protein [K09808]
* lolD (GETHOR_24950): lipoprotein-releasing system ATP-binding protein [K09810; EC 7.6.2.-]
* ftsX (GETHOR_19550): cell division transport system permease protein [K09811]
* GETHOR_00610: ABC transporter ATP-binding protein [K11085; EC 7.5.2.6]
